Organism: Brachypodium distachyon
Source: MapMan bin assignment (PLAZA 5.0)

Genes assigned to this bin (2):
- LOC100828851 (uncharacterized LOC100828851)
- LOC100833843 (uncharacterized LOC100833843)

MapMan bin: Cell wall organisation > cellulose > cellulose synthase complex (CSC) > microtubule-dependent CSC insertion > microtubule-interacting protein (CC)
Identifier: 21.1.1.4.1
Parent bin: Cell wall organisation > cellulose > cellulose synthase complex (CSC) > microtubule-dependent CSC insertion
